A KEGG organism pathway
Organism: Vreelandella titanicae (Prokaryotes > Bacteria > other Gammaproteobacteria > Vreelandella)
Derived from the reference map by orthology, which does not show that the pathway is active here.
Only part of this genome's gene assignments is listed here.

Genes:
  sbcB (HZS52_01720): exodeoxyribonuclease I [K01141; EC 3.1.11.1]
  ligA (HZS52_00210): NAD-dependent DNA ligase LigA [K01972; EC 6.5.1.2]
  ligB (HZS52_04080): NAD-dependent DNA ligase LigB [K01972; EC 6.5.1.2]
  dnaE (HZS52_01365): DNA polymerase III subunit alpha [K02337; EC 2.7.7.7]
  dnaN (HZS52_04365): DNA polymerase III subunit beta [K02338; EC 2.7.7.7]
  HZS52_01215: DNA polymerase III subunit chi [K02339; EC 2.7.7.7]
  HZS52_15430: DNA polymerase III subunit delta [K02340; EC 2.7.7.7]
  HZS52_18950: DNA polymerase III subunit delta' [K02341; EC 2.7.7.7]
  HZS52_10400: DNA polymerase III subunit epsilon [K02342; EC 2.7.7.7]
  HZS52_11355: 3'-5' exonuclease [K02342; EC 2.7.7.7]
  dnaQ (HZS52_16445): DNA polymerase III subunit epsilon [K02342; EC 2.7.7.7]
  HZS52_17845: DNA polymerase III subunit epsilon [K02342; EC 2.7.7.7]
  dnaX (HZS52_13915): DNA polymerase III subunit gamma/tau [K02343; EC 2.7.7.7]
  ssb (HZS52_03670): single-strand DNA-binding protein [K03111]
  ssb (HZS52_16520): single-strand DNA-binding protein [K03111]
  mutS (HZS52_00345): DNA mismatch repair protein MutS [K03555]
  mutL (HZS52_19525): DNA mismatch repair protein MutL [K03572]
  HZS52_00120: exodeoxyribonuclease VII large subunit [K03601; EC 3.1.11.6]
  HZS52_06125: exodeoxyribonuclease VII small subunit [K03602; EC 3.1.11.6]
  uvrD (HZS52_05035): DNA helicase II [K03657; EC 5.6.2.4]
  HZS52_18930: ATP-dependent helicase [K03657; EC 5.6.2.4]
  HZS52_21255: DNA adenine methylase [K06223; EC 2.1.1.72]
  HZS52_01640: DHH family phosphoesterase [K07462; EC 3.1.-.-]

The pathway described above: Mismatch repair - Vreelandella titanicae
KEGG pathway htt03430
Class: Genetic Information Processing > Replication and repair
